panAsp_v2 (panAsp-GEM): Purine metabolism
Organism: Aspergillus oryzae
12 reactions and 4 genes.

1. ATP diphosphate-lyase (cyclizing; 3',5'-cyclic-AMP-forming) (OtherAsp_R00089), EC 4.6.1.1
   ATP ⇌ 3',5'-cyclic AMP + diphosphate  (cytoplasm)
   Genes: cluster_2846
   Note: Added from OtherAsp via addRxnsAndMets()

2. GTP diphosphate-lyase (cyclizing; 3',5'-cyclic-GMP-forming) (OtherAsp_R00434), EC 4.6.1.1, 4.6.1.2
   GTP ⇌ 3',5'-cyclic GMP + diphosphate  (cytoplasm)
   Genes: cluster_2846
   Note: Added from OtherAsp via addRxnsAndMets()

3. Adenine aminohydrolase (OtherAsp_R01244), EC 3.5.4.2
   adenine + H2O ⇌ hypoxanthine + NH3  (cytoplasm)
   Genes: cluster_7837
   Note: Added from OtherAsp via addRxnsAndMets()

4. hypoxanthine:NAD+ oxidoreductase (OtherAsp_R01768), EC 1.17.1.4
   H2O + hypoxanthine + NAD(+) ⇌ NADH + xanthine  (cytoplasm)
   Genes: cluster_1078
   Note: Added from OtherAsp via addRxnsAndMets()

5. xanthine:NAD+ oxidoreductase (OtherAsp_R02103), EC 1.17.1.4
   H2O + NAD(+) + xanthine ⇌ NADH + urate  (cytoplasm)
   Genes: cluster_1078
   Note: Added from OtherAsp via addRxnsAndMets()

6. Xanthine:oxygen oxidoreductase (OtherAsp_R02107), EC 1.17.3.2
   H2O + oxygen + xanthine → hydrogen peroxide + urate  (cytoplasm)
   Genes: cluster_1078
   Note: Added from OtherAsp via addRxnsAndMets()

7. Hypoxanthine:oxygen oxidoreductase (OtherAsp_R01769), EC 1.17.3.2
   H2O + hypoxanthine + oxygen → hydrogen peroxide + xanthine  (cytoplasm)
   Genes: cluster_1078
   Note: Added from OtherAsp via addRxnsAndMets()

8. guanosine 3'-diphosphate 5'-triphosphate 5'-phosphohydrolase (OtherAsp_R03409), EC 3.6.1.11, 3.6.1.40
   H2O + guanosine 3'-diphosphate 5'-triphosphate ⇌ phosphate + guanosine 3',5'-bis(diphosphate)  (cytoplasm)
   Genes: cluster_10035
   Note: Added from OtherAsp via addRxnsAndMets()

9. adenine:NAD+ oxidoreductase (OtherAsp_R12987), EC 1.17.1.4
   adenine + H2O + NAD(+) → NADH + 8-Hydroxyadenine  (cytoplasm)
   Genes: cluster_1078
   Note: Added from OtherAsp via addRxnsAndMets()

10. 8-hydroxyadenine:NAD+ oxidoreductase (OtherAsp_R12988), EC 1.17.1.4
   H2O + NAD(+) + 8-Hydroxyadenine → NADH + 2,8-Dihydroxyadenine  (cytoplasm)
   Genes: cluster_1078
   Note: Added from OtherAsp via addRxnsAndMets()

11. 8-hydroxyadenine:oxygen oxidoreductase (OtherAsp_R12990), EC 1.17.3.2
   H2O + oxygen + 8-Hydroxyadenine → hydrogen peroxide + 2,8-Dihydroxyadenine  (cytoplasm)
   Genes: cluster_1078
   Note: Added from OtherAsp via addRxnsAndMets()

12. adenine:oxygen oxidoreductase (OtherAsp_R12989), EC 1.17.3.2
   adenine + H2O + oxygen → hydrogen peroxide + 8-Hydroxyadenine  (cytoplasm)
   Genes: cluster_1078
   Note: Added from OtherAsp via addRxnsAndMets()

Genes: cluster_2846, cluster_7837, cluster_1078, cluster_10035